# RNA processing > pre-mRNA splicing > U2-type-intron-specific major spliceosome > U2 small nuclear ribonucleoprotein particle (snRNP) > protein factor (U2A)

Organism: Magnolia biondii
Source: MapMan bin assignment (PLAZA 5.0)

Genes assigned to this bin (1):
- MBI07_g11055_MAGBIO

Identifier: 16.2.1.2.1
Parent bin: RNA processing > pre-mRNA splicing > U2-type-intron-specific major spliceosome > U2 small nuclear ribonucleoprotein particle (snRNP)
